Thiamine diphosphate biosynthesis in Octopus sinensis

Class: Cofactor biosynthesis. Proteins placed by automatic annotation (unreviewed entries).

Sub-pathway: thiamine diphosphate from thiamine
Step 1 of 1: thiamine diphosphokinase (EC 2.7.6.2). Genes: LOC115209675 (A0A6P7S7D5)
  thiamine + ATP = thiamine diphosphate + AMP + H(+) [RHEA:11576]
